Organism: Thalassotalea crassostreae LPB0090, genome GCF_001831495.1 (Gammaproteobacteria); 7 of 8 orthologous groups of one pathway present.

- CysN, Sulfate adenylyltransferase large subunit (COG2895; EC 2.7.7.4): LT090_RS11125 (WP_068546622.1, 471 aa)
- CysC, Adenylylsulfate kinase (COG0529; EC 2.7.1.25): LT090_RS11015 (WP_068546642.1, 430 aa), LT090_RS16950 (WP_068546623.1, 201 aa)
- CysH, Phosphoadenylyl sulfate (PAPS) reductase (COG0175; EC 1.8.4.8): LT090_RS11130 (WP_068546621.1, 299 aa), LT090_RS12890 (WP_226996482.1, 287 aa)
- CysJ, Sulfite reductase alpha subunit (flavoprotein) (COG0369; EC 1.8.1.2): LT090_RS12880 (WP_068547169.1, 617 aa)
- CysI, Sulfite reductase beta subunit (hemoprotein) (COG0155; EC 1.8.1.2): LT090_RS12885 (WP_068547170.1, 579 aa)
- CysE, Serine acetyltransferase (COG1045; EC 2.3.1.30): LT090_RS02580 (WP_068544921.1, 283 aa), LT090_RS10960 (WP_082897181.1, 146 aa), LT090_RS10965 (WP_068546652.1, 141 aa), LT090_RS11055 (WP_068546634.1, 211 aa), LT090_RS15370 (WP_068544427.1, 176 aa)
- CysK, Cysteine synthase (COG0031; EC 2.5.1.47): LT090_RS02585 (WP_068544919.1, 303 aa)
Not found in this genome: MET3 (COG2046)

Pathway or system: Cysteine biosynthesis.
